Organism: Nonomuraea solani. Proteins placed by automatic annotation (unreviewed entries).

Member: glucose-1-phosphate adenylyltransferase (EC 2.7.7.27). Genes: glgC (SAMN05444920_107295, A0A1H6E1X9)
  alpha-D-glucose 1-phosphate + ATP + H(+) = ADP-alpha-D-glucose + diphosphate [RHEA:12120]
Member: maltokinase (EC 2.7.1.175). Genes: SAMN05444920_108352 (A0A1H6EBM4)
  D-maltose + ATP = alpha-maltose 1-phosphate + ADP + H(+) [RHEA:31915]
Other members. Genes: glgB (SAMN05444920_108355, A0A1H6EAQ5)

Pathway: glycogen biosynthesis (glycan biosynthesis) in Nonomuraea solani.
